FoxO signaling pathway - Caenorhabditis remanei (nematode)
KEGG pathway crq04068
Organism: Caenorhabditis remanei (nematode) (Eukaryotes > Animals > other Ecdysozoa > Nematodes)
The steps and any description are KEGG's general ones. This genome's genes are matched to them by orthology.
Class: Environmental Information Processing > Signal transduction

Interactions and regulation (reference wiring, genes placed by orthology):
- ADP activates GCK72_021838 [STK11].
- GCK72_021838 [STK11] activates GCK72_009341 [PRKAA] group (GCK72_009341 [PRKAA], GCK72_023219 [PRKAA], GCK72_010280 [PRKAB], GCK72_025764 [PRKAB], GCK72_011110 [PRKAG], GCK72_004844 [PRKAG]) and GCK72_001917 [FOXO3] by phosphorylation.
- GCK72_009341 [PRKAA] group activates GCK72_001917 [FOXO3] by phosphorylation.
- AMP activates GCK72_021838 [STK11].
- GCK72_013798 [JNK]/GCK72_016155 [JNK] activates GCK72_001917 [FOXO3] by phosphorylation.
- GCK72_024710 [IRS1] activates GCK72_005324 [PIK3CA_B_D]/GCK72_000328 [PIK3R1_2_3].
- GCK72_005324 [PIK3CA_B_D]/GCK72_000328 [PIK3R1_2_3] activates Phosphatidylinositol-3,4,5-trisphosphate.
- Phosphatidylinositol-3,4,5-trisphosphate activates GCK72_022262 [PDPK1].
- GCK72_022262 [PDPK1] activates GCK72_017570 [AKT] and GCK72_023166 [SGK1] by phosphorylation.
- GCK72_023166 [SGK1] inhibits GCK72_001917 [FOXO3] by phosphorylation.
- GCK72_017570 [AKT] inhibits GCK72_001917 [FOXO3] by phosphorylation.
- GCK72_016152 [PTEN] inhibits Phosphatidylinositol-3,4,5-trisphosphate by dephosphorylation.
- GCK72_022135 [CSNK1E]/GCK72_022136 [CSNK1E] activates GCK72_001917 [FOXO3] by phosphorylation.
- GCK72_014749 [P38]/GCK72_014748 [P38]/GCK72_014747 [P38] activates GCK72_001917 [FOXO3] by phosphorylation.
- GCK72_022012 [PRMT1] activates GCK72_001917 [FOXO3] by methylation.
- GCK72_016626 [USP7] inhibits GCK72_001917 [FOXO3].
- GCK72_001917 [FOXO3] induces expression of GCK72_014901 [CCNB1]/GCK72_021976 [CCNB3], GCK72_009744 [PLK1]/GCK72_002080 [PLK1]/GCK72_006083 [PLK4], GCK72_024873 [BNIP3], GCK72_001520 [ATG12]/GCK72_008866 [ATG12]/GCK72_010601 [ATG12], GCK72_006234 [GABARAP], GCK72_005802 [katE]/GCK72_005803 [katE], GCK72_001840 [SOD2], GCK72_001336 [ATM], GCK72_011815 [pckA]/GCK72_000392 [pckA] and GCK72_002528 [FBXO25_32].
- GCK72_003626 [EGFR] activates GCK72_024725 [GRB2]/GCK72_024875 [GRB2]/GCK72_018174 [GRB2].
- GCK72_024725 [GRB2]/GCK72_024875 [GRB2]/GCK72_018174 [GRB2] activates GCK72_019403 [SOS].
- GCK72_019403 [SOS] activates GCK72_014122 [KRAS].
- GCK72_014122 [KRAS] activates GCK72_013744 [BRAF].
- GCK72_013744 [BRAF] activates GCK72_000914 [MAP2K1] by phosphorylation.
- GCK72_000914 [MAP2K1] activates GCK72_009059 [ERK]/GCK72_009201 [ERK] by phosphorylation.
- GCK72_009059 [ERK]/GCK72_009201 [ERK] inhibits GCK72_001917 [FOXO3] by phosphorylation.

Genes:
- GCK72_010632: hypothetical protein [K04501]
- GCK72_021838: hypothetical protein [K07298; EC 2.7.11.1]
- GCK72_009341: hypothetical protein [K07198; EC 2.7.11.31]
- GCK72_023219: hypothetical protein [K07198; EC 2.7.11.31]
- GCK72_010280: hypothetical protein [K07199]
- GCK72_025764: hypothetical protein [K07199]
- GCK72_011110: hypothetical protein [K07200]
- GCK72_004844: hypothetical protein [K07200]
- GCK72_010539: hypothetical protein [K03875]
- GCK72_009510: hypothetical protein [K04498; EC 2.3.1.48]
- GCK72_014969: hypothetical protein [K11411; EC 2.3.1.286]
- GCK72_016626: hypothetical protein [K11838; EC 3.4.19.12]
- GCK72_013798: hypothetical protein [K04440; EC 2.7.11.24]
- GCK72_016155: hypothetical protein [K04440; EC 2.7.11.24]
- GCK72_024710: hypothetical protein [K16172]
- GCK72_005324: hypothetical protein [K00922; EC 2.7.1.153]
- GCK72_000328: hypothetical protein [K02649]
- GCK72_022262: hypothetical protein [K06276; EC 2.7.11.1]
- GCK72_016152: hypothetical protein [K01110; EC 3.1.3.16, 3.1.3.48, 3.1.3.67]
- GCK72_017570: hypothetical protein [K04456; EC 2.7.11.1]
- GCK72_023166: hypothetical protein [K13302; EC 2.7.11.1]
- GCK72_001917: hypothetical protein [K09408]
- GCK72_022135: hypothetical protein [K08960; EC 2.7.11.1]
- GCK72_022136: hypothetical protein [K08960; EC 2.7.11.1]
- GCK72_003626: hypothetical protein [K04361; EC 2.7.10.1]
- GCK72_024725: hypothetical protein [K04364]
- GCK72_024875: hypothetical protein [K04364]
- GCK72_018174: hypothetical protein [K04364]
- GCK72_019403: hypothetical protein [K03099]
- GCK72_014122: hypothetical protein [K07827]
- GCK72_013744: hypothetical protein [K04365; EC 2.7.11.1]
- GCK72_000914: hypothetical protein [K04368; EC 2.7.12.2]
- GCK72_009059: hypothetical protein [K04371; EC 2.7.11.24]
- GCK72_009201: hypothetical protein [K04371; EC 2.7.11.24]
- GCK72_014749: hypothetical protein [K04441; EC 2.7.11.24]
- GCK72_014748: hypothetical protein [K04441; EC 2.7.11.24]
- GCK72_014747: hypothetical protein [K04441; EC 2.7.11.24]
- GCK72_022012: hypothetical protein [K11434; EC 2.1.1.319]
- GCK72_024157: hypothetical protein [K09385]
- GCK72_014901: hypothetical protein [K05868]
- GCK72_021976: hypothetical protein [K21771]
- GCK72_009744: hypothetical protein [K06631; EC 2.7.11.21]
- GCK72_002080: hypothetical protein [K06631; EC 2.7.11.21]
- GCK72_006083: hypothetical protein [K08863; EC 2.7.11.21]
- GCK72_024873: hypothetical protein [K15464]
- GCK72_001520: hypothetical protein [K08336]
- GCK72_008866: hypothetical protein [K08336]
- GCK72_010601: hypothetical protein [K08336]
- GCK72_006234: hypothetical protein [K08341]
- GCK72_005802: hypothetical protein [K03781; EC 1.11.1.6]
- GCK72_005803: hypothetical protein [K03781; EC 1.11.1.6]
- GCK72_001840: hypothetical protein [K04564; EC 1.15.1.1]
- GCK72_001336: hypothetical protein [K04728; EC 2.7.11.1]
- GCK72_011815: hypothetical protein [K01596; EC 4.1.1.32]
- GCK72_000392: hypothetical protein [K01596; EC 4.1.1.32]
- GCK72_002528: hypothetical protein [K10305]
